AMP biosynthesis via de novo pathway in Conexibacter woesei DSM 14684

Class: Purine metabolism. Proteins placed by automatic annotation (unreviewed entries).

Sub-pathway: AMP from IMP
Step 1 of 2: adenylosuccinate synthase (EC 6.3.4.4). Genes: purA (Cwoe_5915, D3F3U0)
  IMP + L-aspartate + GTP = N(6)-(1,2-dicarboxyethyl)-AMP + GDP + phosphate + 2 H(+) [RHEA:15753]
Step 2 of 2: adenylosuccinate lyase (EC 4.3.2.2). Genes: Cwoe_0818 (D3FAI2)
  (2S)-2-[5-amino-1-(5-phospho-beta-D-ribosyl)imidazole-4-carboxamido]succinate = 5-amino-1-(5-phospho-beta-D-ribosyl)imidazole-4-carboxamide + fumarate [RHEA:23920]
  N(6)-(1,2-dicarboxyethyl)-AMP = fumarate + AMP [RHEA:16853]
